UDP-alpha-D-glucuronate biosynthesis in Spirosoma foliorum

Class: Nucleotide-sugar biosynthesis. Proteins placed by automatic annotation (unreviewed entries).

Sub-pathway: UDP-alpha-D-glucuronate from UDP-alpha-D-glucose
Step 1 of 1: UDP-glucose 6-dehydrogenase (EC 1.1.1.22). Genes: H3H32_23505 (A0A7G5GPY5)
  UDP-alpha-D-glucose + 2 NAD(+) + H2O = UDP-alpha-D-glucuronate + 2 NADH + 3 H(+) [RHEA:23596]
